Lysine biosynthesis - Dietzia lutea
KEGG pathway dlu00300
Organism: Dietzia lutea (Prokaryotes > Bacteria > Actinomycetota > Dietzia)
Genes are placed on KEGG's reference pathway by orthology. The organism may not use every step.
Class: Metabolism > Amino acid metabolism

Lysine biosynthesis, succinyl-DAP pathway, aspartate => lysine (module M00016, complete in this genome)
Step 1: L-Aspartate => 4-Phospho-L-aspartate. ATP + L-Aspartate <=> ADP + 4-Phospho-L-aspartate (R00480, EC 2.7.2.4). Catalysed by aspartate kinase: A6035_02360.
Step 2: 4-Phospho-L-aspartate => L-Aspartate 4-semialdehyde. L-Aspartate 4-semialdehyde + Orthophosphate + NADP+ <=> 4-Phospho-L-aspartate + NADPH + H+ (R02291, EC 1.2.1.11). Catalysed by aspartate-semialdehyde dehydrogenase: A6035_02375.
Step 3: L-Aspartate 4-semialdehyde => (2S,4S)-4-Hydroxy-2,3,4,5-tetrahydrodipicolinate. L-Aspartate 4-semialdehyde + Pyruvate <=> (2S,4S)-4-Hydroxy-2,3,4,5-tetrahydrodipicolinate + H2O (R10147, EC 4.3.3.7). Catalysed by 4-hydroxy-tetrahydrodipicolinate synthase: A6035_08665, A6035_15435, A6035_16230.
Step 4: (2S,4S)-4-Hydroxy-2,3,4,5-tetrahydrodipicolinate => 2,3,4,5-Tetrahydrodipicolinate. 2,3,4,5-Tetrahydrodipicolinate + NAD+ + H2O <=> (2S,4S)-4-Hydroxy-2,3,4,5-tetrahydrodipicolinate + NADH + H+ (R04198, EC 1.17.1.8). Catalysed by 4-hydroxy-tetrahydrodipicolinate reductase: A6035_08685. Alternatively: 2,3,4,5-Tetrahydrodipicolinate + NADP+ + H2O <=> (2S,4S)-4-Hydroxy-2,3,4,5-tetrahydrodipicolinate + NADPH + H+ (R04199, EC 1.17.1.8). Catalysed by 4-hydroxy-tetrahydrodipicolinate reductase: A6035_08685.
Step 5: 2,3,4,5-Tetrahydrodipicolinate => N-Succinyl-2-L-amino-6-oxoheptanedioate. Succinyl-CoA + 2,3,4,5-Tetrahydrodipicolinate + H2O <=> CoA + N-Succinyl-2-L-amino-6-oxoheptanedioate (R04365, EC 2.3.1.117). Catalysed by 2,3,4,5-tetrahydropyridine-2,6-dicarboxylate N-succinyltransferase: A6035_09645.
Step 6: N-Succinyl-2-L-amino-6-oxoheptanedioate <=> N-Succinyl-LL-2,6-diaminoheptanedioate. N-Succinyl-LL-2,6-diaminoheptanedioate + 2-Oxoglutarate <=> N-Succinyl-2-L-amino-6-oxoheptanedioate + L-Glutamate (R04475, EC 2.6.1.17). Catalysed by acetylornithine/N-succinyldiaminopimelate aminotransferase: A6035_07080; N-succinyldiaminopimelate aminotransferase: A6035_15205.
Step 7: N-Succinyl-LL-2,6-diaminoheptanedioate => LL-2,6-Diaminoheptanedioate. N-Succinyl-LL-2,6-diaminoheptanedioate + H2O <=> Succinate + LL-2,6-Diaminoheptanedioate (R02734, EC 3.5.1.18). Catalysed by succinyl-diaminopimelate desuccinylase: A6035_09640.
Step 8: LL-2,6-Diaminoheptanedioate <=> meso-2,6-Diaminoheptanedioate (R02735, EC 5.1.1.7). Catalysed by diaminopimelate epimerase: A6035_08570.
Step 9: meso-2,6-Diaminoheptanedioate => L-Lysine. meso-2,6-Diaminoheptanedioate <=> L-Lysine + CO2 (R00451, EC 4.1.1.20). Catalysed by diaminopimelate decarboxylase: A6035_09450.

Further reactions
meso-2,6-Diaminoheptanedioate => UDP-N-acetylmuramoyl-L-alanyl-gamma-D-glutamyl-meso-2,6-diaminopimelate. ATP + UDP-N-acetylmuramoyl-L-alanyl-D-glutamate + meso-2,6-Diaminoheptanedioate <=> ADP + Orthophosphate + UDP-N-acetylmuramoyl-L-alanyl-gamma-D-glutamyl-meso-2,6-diaminopimelate (R02788, EC 6.3.2.13). Catalysed by UDP-N-acetylmuramoyl-L-alanyl-D-glutamate--2,6-diaminopimelate ligase: A6035_06435, A6035_16515.
UDP-N-acetylmuramoyl-L-alanyl-gamma-D-glutamyl-meso-2,6-diaminopimelate => UDP-N-acetylmuramoyl-L-alanyl-D-glutamyl-6-carboxy-L-lysyl-D-alanyl-D-alanine. ATP + UDP-N-acetylmuramoyl-L-alanyl-gamma-D-glutamyl-meso-2,6-diaminopimelate + D-Alanyl-D-alanine <=> ADP + Orthophosphate + UDP-N-acetylmuramoyl-L-alanyl-D-glutamyl-6-carboxy-L-lysyl-D-alanyl-D-alanine (R04617, EC 6.3.2.10). Catalysed by UDP-N-acetylmuramoyl-tripeptide--D-alanyl-D-alanine ligase: A6035_06440.
L-Homoserine <=> L-Aspartate 4-semialdehyde. L-Homoserine + NAD+ <=> L-Aspartate 4-semialdehyde + NADH + H+ (R01773, EC 1.1.1.3). Catalysed by homoserine dehydrogenase: A6035_09445.
L-Homoserine <=> L-Aspartate 4-semialdehyde. L-Homoserine + NADP+ <=> L-Aspartate 4-semialdehyde + NADPH + H+ (R01775, EC 1.1.1.3). Catalysed by homoserine dehydrogenase: A6035_09445.

Modules complete in this genome
Lysine biosynthesis, succinyl-DAP pathway, aspartate => lysine (M00016)
